Organism: Gloeothece citriformis PCC 7424. Proteins placed by automatic annotation (unreviewed entries).

Sub-pathway: 2-amino-4-hydroxy-6-hydroxymethyl-7,8-dihydropteridine diphosphate from 7,8-dihydroneopterin triphosphate
Step 3 of 4: dihydroneopterin aldolase (EC 4.1.2.25). Genes: PCC7424_1428 (B7K8B2)
  7,8-dihydroneopterin = 6-hydroxymethyl-7,8-dihydropterin + glycolaldehyde [RHEA:10540]
Step 4 of 4: 2-amino-4-hydroxy-6-hydroxymethyldihydropteridine diphosphokinase (EC 2.7.6.3). Genes: PCC7424_0077 (B7K861)
  6-hydroxymethyl-7,8-dihydropterin + ATP = (7,8-dihydropterin-6-yl)methyl diphosphate + AMP + H(+) [RHEA:11412]

Sub-pathway: 7,8-dihydrofolate from 2-amino-4-hydroxy-6-hydroxymethyl-7,8-dihydropteridine diphosphate and 4-aminobenzoate
Step 1 of 2: dihydropteroate synthase (EC 2.5.1.15). Genes: PCC7424_4007 (B7KL09)
  (7,8-dihydropterin-6-yl)methyl diphosphate + 4-aminobenzoate = 7,8-dihydropteroate + diphosphate [RHEA:19949]

Pathway: tetrahydrofolate biosynthesis (cofactor biosynthesis) in Gloeothece citriformis PCC 7424.
